L-valine biosynthesis in Escherichia coli S88

Class: Amino-acid biosynthesis. Proteins placed by automatic annotation (unreviewed entries).

Sub-pathway: L-valine from pyruvate
Step 1 of 4: acetolactate synthase (EC 2.2.1.6). Genes: ilvI (ECS88_0081, B7MAK1), ilvH (ECS88_0082, B7MAK2), ilvN (ECS88_4095, B7MFP0), ilvB (ECS88_4096, B7MFP1), ilvG (ECS88_4191, B7MGI0)
  2 pyruvate + H(+) = (2S)-2-acetolactate + CO2 [RHEA:25249]
Step 4 of 4: branched-chain-amino-acid transaminase (EC 2.6.1.42). Genes: ilvE (ECS88_4193, B7MGI2)
  L-valine + 2-oxoglutarate = 3-methyl-2-oxobutanoate + L-glutamate [RHEA:24813]
  L-leucine + 2-oxoglutarate = 4-methyl-2-oxopentanoate + L-glutamate [RHEA:18321]
  L-isoleucine + 2-oxoglutarate = (S)-3-methyl-2-oxopentanoate + L-glutamate [RHEA:24801]
